Organism: Cucumis melo
Source: MuskmelonCyc enzyme list, placed on PMN pathways by enzyme name (computationally predicted pathway/genome database)

Steps:
1. UDP + a reduced thioredoxin => dUDP + an oxidized thioredoxin + H2O (EC 1.17.4.1)
   enzyme: ribonucleoside-diphosphate reductase, encoded by MELO3C014795.2, MELO3C008017.2, MELO3C033293.2
2. ATP + dUDP => ADP + dUTP (EC 2.7.4.6)
   no enzyme is linked to this step in the database
3. dUTP + H2O => H+ + dUMP + diphosphate (EC 3.6.1.23, 3.6.1.9)
   enzyme: dUTP diphosphatase, encoded by MELO3C010935.2
4. a 5,10-methylenetetrahydrofolate + dUMP => dTMP + a 7,8-dihydrofolate (EC 2.1.1.45)
   enzyme: thymidylate synthase, encoded by MELO3C023314.2
5. ATP + dTMP => ADP + dTDP (EC 2.7.4.12, 2.7.4.13, 2.7.4.9)
   enzyme: dTMP kinase, encoded by MELO3C017855.2, MELO3C021247.2
6. ATP + dTDP => ADP + dTTP (EC 2.7.4.6)
   no enzyme is linked to this step in the database
7. H2O + CTP => H+ + phosphate + CDP (EC 3.6.1.15)
   no enzyme is linked to this step in the database
8. CDP + a reduced thioredoxin => dCDP + an oxidized thioredoxin + H2O (EC 1.17.4.1)
   enzyme: ribonucleoside-diphosphate reductase, encoded by MELO3C014795.2, MELO3C008017.2, MELO3C033293.2
9. ATP + dCDP => ADP + dCTP (EC 2.7.4.6)
   no enzyme is linked to this step in the database

Genes (7): MELO3C014795.2, MELO3C008017.2, MELO3C033293.2, MELO3C010935.2, MELO3C023314.2, MELO3C017855.2, MELO3C021247.2

The pathway described above is: pyrimidine deoxyribonucleotides de novo biosynthesis I

Identifier: PWY-7184
Pathway class: Metabolic Clusters; Pyrimidine Deoxyribonucleotide De Novo Biosynthesis
Part of: superpathway of pyrimidine deoxyribonucleotides de novo biosynthesis; superpathway of pyrimidine deoxyribonucleotides de novo biosynthesis (E. coli)
Evidence in the reference record: experimental

Summary (from the reference record of this pathway):
General Background Pyrimidine and purine nucleoside triphosphates are the activated precursors of DNA and RNA. The pyrimidine deoxyribonucleoside triphosphates dCTP and dTTP are incorporated into DNA while the ribonucleoside triphosphates CTP and UTP are incorporated into RNA. In addition, their diphosphates form activated derivatives of other molecules, such as UDP-α-D-glucose, CMP-3-deoxy-β-D-manno-octulosonate and dTDP-α-D-fucopyranose, for use in biosynthesis of polysaccharides, glycoproteins and phospholipids [PMID 9576794, 12369616, 16024685, 16669783]. In addition to de novo biosynthesis, salvage pathways reutilize exogenous free bases and nucleosides and some of the resulting pyrimidine nucleotides can enter the de novo biosynthesis pathways (see pyrimidine ribonucleosides salvage I, pyrimidine nucleobases salvage I and pyrimidine deoxyribonucleosides salvage). The de novo biosynthetic pathways consume relatively large amounts of high energy phosphate and reducing power, and thus organisms prefer to use salvage pathways when possible. However, the de novo biosynthetic pathways are necessary when exogenous precursors are limiting. In order to conserve resources, the de novo pathways are regulated both by allosteric enzymes and at the gene expression level. These essential, evolutionarily conserved biosynthetic and salvage pathways are found in both prokaryotes and eukaryotes. About This Pathway The pathway shown here illustrates the most common route in which pyrimidine ribonucleotides (CDP and UDP) are converted to their corresponding deoxyribonucleotides, and the DNA-specific thymine deoxyribonucleoside triphosphate dTTP is formed. It is found in archaea, bacteria, fungi, plants and animals. Deoxyribonucleotides are synthesized by reduction of ribonucleotides at the C2' position, which in this pathway is catalyzed by the rate-limiting enzyme EC 1.17.4.1, ribonucleoside-diphosphate reductase. Since this enzyme, which plays a central role in DNA replication and repair, can only perform the reduction of nucleoside-diphosphates, the conversion of the product of de novo biosynthesis, UMP, to a deoxyuridine form requires phosphorylation to UDP followed by reduction to dUDP. Likewise, reduction of the first cytidine-nucleotide that is formed de novo, CTP, to a deoxycytidine form requires dephosphorylation to CDP followed by reduction to dCDP. Formation of the DNA-specific end product dTTP requires reductive methylation of dUMP to dTMP by 5,10-methylenetetrahydropteroyl mono-L-glutamate catalyzed by thymidylate synthase, EC 2.1.1.45 (some organisms have an alternative enzyme, as described in pyrimidine deoxyribonucleotides de novo biosynthesis III). The enzyme only accepts the mono-phosphorylated form dUMP. Thus, the first deoxyuridine nucleotide that is formed, dUDP, needs to be converted to the monophosphate form before it can be reduced/methylated. This is achieved in two steps - phosphorylation to dUTP, followed by the removal of a diphosphate group, resulting in dUMP. Once dTMP is formed, two phosphorylations follow to form dTTP. The first step is catalyzed by the highly specific thymidylate kinase, while the second step is catalyzed by the broad substrate range enzyme nucleoside diphosphate kinase. In organisms that contain the enzyme dCTP deaminase (EC 3.5.4.13"), a second route forms dUMP from dCDP (see pyrimidine deoxyribonucleotides de novo biosynthesis II).
